Cell wall organisation > Casparian strip formation > SCHENGEN (SGN) signal transduction chain > receptor-like protein kinase (SGN1)
Zea mays, MapMan bin assignment (MapMan store resource 537)

Identifier: 21.10.1.4
Parent bin: Cell wall organisation > Casparian strip formation > SCHENGEN (SGN) signal transduction chain

Genes assigned to this bin (2):
- LOC100273437 (uncharacterized LOC100273437)
- LOC100279949 (Protein kinase superfamily protein)
